Regulon: Araha.18948s0001 targets
Species: Arabidopsis halleri
Database: PlantRegMap
Method: promoter motif matches that lie in conserved elements or pass the FunTFBS conservation filter

Targets with a functional binding site (FunTFBS) (6):
Araha.7875s0002, Araha.4619s0002, Araha.13516s0005, Araha.1835s0005, Araha.47425s0001, Araha.0005s0003

Targets with a motif in a conserved element (34):
Araha.12053s0020 Araha.12428s0006 Araha.2415s0005 Araha.13526s0004 Araha.12985s0010 Araha.1729s0001 Araha.9206s0004 Araha.12053s0021 Araha.2541s0011 Araha.14840s0007 Araha.4860s0018 Araha.1906s0014 Araha.4353s0009 Araha.0898s0001 Araha.5348s0002 Araha.10286s0004 Araha.5259s0009 Araha.6424s0006 Araha.12369s0002 Araha.12428s0005 Araha.2901s0004 Araha.18004s0014 Araha.4820s0022 Araha.7962s0011 Araha.9540s0005
Araha.9852s0001 Araha.7400s0002 Araha.23567s0007 Araha.15990s0009 Araha.37351s0001 Araha.3284s0025 Araha.21693s0004 Araha.4590s0004 Araha.16722s0002
